EMBL GEMs Nocardia higoensis NBRC 100133: Tyrosine, Tryptophan, and Phenylalanine Metabolism
Organism: Nocardia higoensis NBRC 100133
21 reactions and 21 genes.
The model file names no subsystems; reactions are grouped by the subsystem or pathway that their identifiers have in BiGG, VMH, KEGG or MetaCyc, so a group may be only a fragment of its pathway.

1. 3-deoxy-D-arabino-heptulosonate 7-phosphate synthetase, EC 2.5.1.54
   D-Erythrose 4-phosphate + H2O + Phosphoenolpyruvate -> 2-Dehydro-3-deoxy-D-arabino-heptonate 7-phosphate + Phosphate  (cytosol)
   Genes: WP_040794385.1 or WP_040795371.1

2. 3-dehydroquinate synthase, EC 4.2.3.4
   2-Dehydro-3-deoxy-D-arabino-heptonate 7-phosphate -> 3-Dehydroquinate + Phosphate  (cytosol)
   Genes: WP_040797111.1

3. 3-dehydroquinate dehydratase, irreversible, EC 4.2.1.10
   3-Dehydroquinate -> 3-Dehydroshikimate + H2O  (cytosol)
   Genes: WP_040799795.1

4. Shikimate dehydrogenase, EC 1.1.1.282
   3-Dehydroshikimate + H+ + NADPH <-> NADP+ + Shikimate  (cytosol)
   Genes: WP_040797114.1

5. Shikimate kinase, EC 2.7.1.71
   ATP + Shikimate -> ADP + H+ + Shikimate 5-phosphate  (cytosol)
   Genes: WP_083884143.1

6. 3-phosphoshikimate 1-carboxyvinyltransferase, EC 2.5.1.19
   Phosphoenolpyruvate + Shikimate 5-phosphate <-> 5-O-(1-Carboxyvinyl)-3-phosphoshikimate + Phosphate  (cytosol)
   Genes: WP_040797929.1

7. Chorismate synthase, EC 4.2.3.5
   5-O-(1-Carboxyvinyl)-3-phosphoshikimate -> Chorismate + Phosphate  (cytosol)
   Genes: WP_040797110.1

8. Anthranilate synthase, EC 4.1.3.27
   Chorismate + L-Glutamine -> Anthranilate + L-Glutamate + H+ + Pyruvate  (cytosol)
   Genes: WP_040795620.1 or WP_085999052.1

9. Anthranilate phosphoribosyltransferase, EC 2.4.2.18
   Anthranilate + 5-Phospho-alpha-D-ribose 1-diphosphate -> Diphosphate + N-(5-Phospho-D-ribosyl)anthranilate  (cytosol)
   Genes: WP_051026818.1

10. Phosphoribosylanthranilate isomerase (irreversible), EC 5.3.1.24
   N-(5-Phospho-D-ribosyl)anthranilate -> 1-(2-Carboxyphenylamino)-1-deoxy-D-ribulose 5-phosphate  (cytosol)
   Genes: WP_040795529.1 or WP_083884316.1

11. Indole-3-glycerol-phosphate synthase, EC 4.1.1.48
   1-(2-Carboxyphenylamino)-1-deoxy-D-ribulose 5-phosphate + H+ -> C'-(3-Indolyl)-glycerol 3-phosphate + CO2 + H2O  (cytosol)
   Genes: WP_040795534.1

12. Tryptophan synthase (indoleglycerol phosphate), EC 4.2.1.20
   C'-(3-Indolyl)-glycerol 3-phosphate + L-Serine -> Glyceraldehyde 3-phosphate + H2O + L-Tryptophan  (cytosol)
   Genes: WP_040795535.1 and WP_040795536.1

13. Tryptophan synthase (indoleglycerol phosphate), EC 4.2.1.20
   C'-(3-Indolyl)-glycerol 3-phosphate -> Glyceraldehyde 3-phosphate + Indole  (cytosol)
   Genes: WP_040795535.1 and WP_040795536.1

14. Tryptophan synthase (indole), EC 4.2.1.20
   Indole + L-Serine -> H2O + L-Tryptophan  (cytosol)
   Genes: WP_040795535.1 and WP_040795536.1

15. Phenylalanine transaminase, EC 2.6.1.9
   2-Oxoglutarate + L-Phenylalanine <-> L-Glutamate + Phenylpyruvate  (cytosol)
   Genes: WP_040794680.1 or WP_040798105.1 or WP_051027111.1

16. Tyrosine transaminase, EC 2.6.1.1, 2.6.1.5, 2.6.1.57
   2-Oxoglutarate + L-Tyrosine <-> 3-(4-Hydroxyphenyl)pyruvate + L-Glutamate  (cytosol)
   Genes: WP_040794680.1 or WP_040798105.1 or WP_051027111.1

17. Indolepyruvate ferredoxin oxidoreductase (phenylpyvurate)
   CoA + Phenylpyruvate + Ferredoxin (oxidized form 4:2) <-> CO2 + H+ + Phenylacetyl-CoA + Ferredoxin (reduced form 4:2)  (cytosol)

18. Chorismate mutase, EC 5.4.99.5
   Chorismate -> Prephenate  (cytosol)

19. Prephenate dehydrogenase, EC 1.3.1.12
   NAD+ + Prephenate -> 3-(4-Hydroxyphenyl)pyruvate + CO2 + NADH  (cytosol)
   Genes: WP_083883638.1

20. Prephenate dehydratase, EC 4.2.1.91
   H+ + Prephenate -> CO2 + H2O + Phenylpyruvate  (cytosol)
   Genes: WP_040793875.1

21. Indole 3 pyruvate decarboxylase, EC 4.1.1.74
   H+ + Indolepyruvate <-> CO2 + Indole 3 acetaldehyde  (cytosol)